A KEGG organism pathway
Organism: Yokenella regensburgei (Prokaryotes > Bacteria > Enterobacteria > Yokenella)
Derived from the reference map by orthology, which does not show that the pathway is active here.

Reaction sequence 1
1) Phosphoenolpyruvate + D-Erythrose 4-phosphate => 2-Dehydro-3-deoxy-D-arabino-heptonate 7-phosphate. Phosphoenolpyruvate + D-Erythrose 4-phosphate + H2O <=> 2-Dehydro-3-deoxy-D-arabino-heptonate 7-phosphate + Orthophosphate (R01826, EC 2.5.1.54). Catalysed by 3-deoxy-7-phosphoheptulonate synthase: aroG (HEC60_00870), aroH (HEC60_06870), aroF (HEC60_12305).
2) 2-Dehydro-3-deoxy-D-arabino-heptonate 7-phosphate => 3-Dehydroquinate. 2-Dehydro-3-deoxy-D-arabino-heptonate 7-phosphate <=> 3-Dehydroquinate + Orthophosphate (R03083, EC 4.2.3.4). Catalysed by 3-dehydroquinate synthase: aroB (HEC60_16355).
3) 3-Dehydroquinate <=> 3-Dehydroshikimate. 3-Dehydroquinate <=> 3-Dehydroshikimate + H2O (R03084, EC 4.2.1.10). Catalysed by 3-dehydroquinate dehydratase II: aroQ (HEC60_15760).
4) 3-Dehydroshikimate <=> Shikimate. Shikimate + NADP+ <=> 3-Dehydroshikimate + NADPH + H+ (R02413, EC 1.1.1.25). Catalysed by shikimate dehydrogenase: aroE (HEC60_15890).
5) Shikimate => Shikimate 3-phosphate. ATP + Shikimate <=> ADP + Shikimate 3-phosphate (R02412, EC 2.7.1.71). Catalysed by shikimate kinase: aroK (HEC60_16360), aroL (HEC60_22765).
6) Shikimate 3-phosphate <=> 5-O-(1-Carboxyvinyl)-3-phosphoshikimate. Phosphoenolpyruvate + Shikimate 3-phosphate <=> Orthophosphate + 5-O-(1-Carboxyvinyl)-3-phosphoshikimate (R03460, EC 2.5.1.19). Catalysed by 3-phosphoshikimate 1-carboxyvinyltransferase: aroA (HEC60_01690).
7) 5-O-(1-Carboxyvinyl)-3-phosphoshikimate => Chorismate. 5-O-(1-Carboxyvinyl)-3-phosphoshikimate <=> Chorismate + Orthophosphate (R01714, EC 4.2.3.5). Catalysed by chorismate synthase: aroC (HEC60_11085).

Reaction sequence 2
1) Chorismate => Anthranilate. Chorismate + Ammonia <=> Anthranilate + Pyruvate + H2O (R00985, EC 4.1.3.27). Catalysed by anthranilate synthase component I: HEC60_04625; anthranilate synthase/phosphoribosyltransferase: trpD (HEC60_04620). Alternatively: Chorismate + L-Glutamine <=> Anthranilate + Pyruvate + L-Glutamate (R00986, EC 4.1.3.27). Catalysed by anthranilate synthase component I: HEC60_04625; anthranilate synthase/phosphoribosyltransferase: trpD.
2) Anthranilate <=> N-(5-Phospho-D-ribosyl)anthranilate. N-(5-Phospho-D-ribosyl)anthranilate + Diphosphate <=> Anthranilate + 5-Phospho-alpha-D-ribose 1-diphosphate (R01073, EC 2.4.2.18). Catalysed by anthranilate synthase/phosphoribosyltransferase: trpD.
3) N-(5-Phospho-D-ribosyl)anthranilate <=> 1-(2-Carboxyphenylamino)-1-deoxy-D-ribulose 5-phosphate (R03509, EC 5.3.1.24). Catalysed by indole-3-glycerol phosphate synthase / phosphoribosylanthranilate isomerase: trpCF (HEC60_04615).
4) 1-(2-Carboxyphenylamino)-1-deoxy-D-ribulose 5-phosphate <=> Indoleglycerol phosphate. 1-(2-Carboxyphenylamino)-1-deoxy-D-ribulose 5-phosphate <=> Indoleglycerol phosphate + CO2 + H2O (R03508, EC 4.1.1.48). Catalysed by indole-3-glycerol phosphate synthase / phosphoribosylanthranilate isomerase: trpCF.
5) Indoleglycerol phosphate <=> L-Tryptophan. L-Serine + Indoleglycerol phosphate <=> L-Tryptophan + D-Glyceraldehyde 3-phosphate + H2O (R02722, EC 4.2.1.20). Catalysed by tryptophan synthase alpha chain: trpA (HEC60_04605); tryptophan synthase beta chain: trpB (HEC60_04610).

Reaction sequence 3
1) Chorismate <=> Prephenate (R01715, EC 5.4.99.5). Catalysed by chorismate mutase / prephenate dehydratase: pheA (HEC60_12295); chorismate mutase / prephenate dehydrogenase: tyrA (HEC60_12300).
2) Prephenate => Phenylpyruvate. Prephenate <=> Phenylpyruvate + H2O + CO2 (R01373, EC 4.2.1.51, 4.2.1.91). Catalysed by cyclohexadienyl dehydratase: HEC60_22485; chorismate mutase / prephenate dehydratase: pheA.
3) Phenylpyruvate <=> L-Phenylalanine. L-Phenylalanine + 2-Oxoglutarate <=> Phenylpyruvate + L-Glutamate (R00694, EC 2.6.1.1, 2.6.1.57, 2.6.1.9). Catalysed by aspartate aminotransferase: HEC60_01810; histidinol-phosphate aminotransferase: hisC (HEC60_09775); aromatic-amino-acid transaminase: tyrB (HEC60_19395).

Reaction sequence 4
1) Chorismate <=> Prephenate. Reaction R01715 (pheA, tyrA), as in step 1 of reaction sequence 3.
2) Prephenate <=> 3-(4-Hydroxyphenyl)pyruvate. Prephenate + NAD+ <=> 3-(4-Hydroxyphenyl)pyruvate + CO2 + NADH + H+ (R01728, EC 1.3.1.12). Catalysed by chorismate mutase / prephenate dehydrogenase: tyrA.
3) 3-(4-Hydroxyphenyl)pyruvate <=> L-Tyrosine. L-Tyrosine + 2-Oxoglutarate <=> 3-(4-Hydroxyphenyl)pyruvate + L-Glutamate (R00734, EC 2.6.1.1, 2.6.1.57, 2.6.1.9). Catalysed by aspartate aminotransferase: HEC60_01810; histidinol-phosphate aminotransferase: hisC; aromatic-amino-acid transaminase: tyrB.

Further reactions
* Prephenate => L-Arogenate. Oxaloacetate + L-Arogenate <=> L-Aspartate + Prephenate (R01731, EC 2.6.1.57). Catalysed by aromatic-amino-acid transaminase: tyrB.
* L-Arogenate => L-Phenylalanine. L-Arogenate <=> L-Phenylalanine + H2O + CO2 (R00691, EC 4.2.1.51, 4.2.1.91). Catalysed by cyclohexadienyl dehydratase: HEC60_22485; chorismate mutase / prephenate dehydratase: pheA.
* Indoleglycerol phosphate <=> Indole. Indoleglycerol phosphate <=> Indole + D-Glyceraldehyde 3-phosphate (R02340, EC 4.2.1.20). Catalysed by tryptophan synthase alpha chain: trpA; tryptophan synthase beta chain: trpB.
* Indole => L-Tryptophan. L-Serine + Indole <=> L-Tryptophan + H2O (R00674, EC 4.2.1.20). Catalysed by tryptophan synthase alpha chain: trpA; tryptophan synthase beta chain: trpB.

The pathway described above: Phenylalanine, tyrosine and tryptophan biosynthesis - Yokenella regensburgei
KEGG pathway yre00400
Class: Metabolism > Amino acid metabolism

Modules complete in this genome
* Shikimate pathway, phosphoenolpyruvate + erythrose-4P => chorismate (M00022)
* Tryptophan biosynthesis, chorismate => tryptophan (M00023)
* Phenylalanine biosynthesis, chorismate => phenylpyruvate => phenylalanine (M00024)
* Tyrosine biosynthesis, chorismate => HPP => tyrosine (M00025)
